Sulfur metabolism in Vitreoscilla filiformis ATCC 15551
Subsystem of EMBL GEMs Vitreoscilla filiformis ATCC 15551, a genome-scale metabolic model of Vitreoscilla filiformis ATCC 15551. It holds 4 reactions and 2 genes.
The model file names no subsystems; reactions are grouped by the subsystem or pathway that their identifiers have in BiGG, VMH, KEGG or MetaCyc, so a group may be only a fragment of its pathway.

reaction | equation | compartment | EC | gene rule | PMID
APSR: Adenosine 5'-phosphosulfate reductase; | Adenosine 5'-phosphosulfate + Reduced thioredoxin → AMP + 2 H+ + Sulfite + Oxidized thioredoxin | cytosol | 1.8.4.10 | WP_089417196.1 | -
SULR3: Sulfite reductase (ferredoxin dependent) | 8 H+ + Sulfite + 3 Ferredoxin (reduced form 4:2) → 3 H2O + Hydrogen sulfide + 3 Ferredoxin (oxidized form 4:2) | cytosol | - | - | -
FDMOtau: FMNH2 dependent monooxygenase | Reduced FMN + O2 + Taurine → Aminoacetaldehyde + FMN + H+ + H2O + Sulfite | cytosol | - | - | -
ALDD31: Aminoacetaldehyde oxidation | Aminoacetaldehyde + H2O + NAD+ → Glycine + 2 H+ + NADH | cytosol | - | WP_089415498.1 | -

Genes: WP_089415498.1, WP_089417196.1